Organism: Diplocarpon coronariae. Proteins placed by automatic annotation (unreviewed entries).

Sub-pathway: riboflavin from 2-hydroxy-3-oxobutyl phosphate and 5-amino-6-(D-ribitylamino)uracil
Step 1 of 2: 6,7-dimethyl-8-ribityllumazine synthase (EC 2.5.1.78). Genes: B2J93_5520 (A0A218Z0U0)
  (2S)-2-hydroxy-3-oxobutyl phosphate + 5-amino-6-(D-ribitylamino)uracil = 6,7-dimethyl-8-(1-D-ribityl)lumazine + phosphate + 2 H2O + H(+) [RHEA:26152]

Not placed at a step:
Other members. Genes: B2J93_6679 (A0A218ZGC6)

Pathway: riboflavin biosynthesis (cofactor biosynthesis) in Diplocarpon coronariae.
